Protein lipoylation via endogenous pathway in Modestobacter versicolor

Class: Protein modification. Proteins placed by automatic annotation (unreviewed entries).

Sub-pathway: protein N(6)-(lipoyl)lysine from octanoyl-[acyl-carrier-protein]
Step 1 of 2: lipoyl(octanoyl) transferase (EC 2.3.1.181). Genes: lipB (DMO24_13685, A0A323V7K3)
  octanoyl-[ACP] + L-lysyl-[protein] = N(6)-octanoyl-L-lysyl-[protein] + holo-[ACP] + H(+) [RHEA:17665]
Step 2 of 2: lipoyl synthase (EC 2.8.1.8). Genes: lipA (DMO24_21740, A0A323V388)
  [[Fe-S] cluster scaffold protein carrying a second [4Fe-4S](2+) cluster] + N(6)-octanoyl-L-lysyl-[protein] + 2 oxidized [2Fe-2S]-[ferredoxin] + 2 S-adenosyl-L-methionine + 4 H(+) = [[Fe-S] cluster scaffold protein] + N(6)-[(R)-dihydrolipoyl]-L-lysyl-[protein] + 4 Fe(3+) + 2 hydrogen sulfide + 2 5'-deoxyadenosine + 2 L-methionine + 2 reduced [2Fe-2S]-[ferredoxin] [RHEA:16585]
